Bacterial cellulose biosynthesis in Caballeronia terrestris

Class: Glycan metabolism. Proteins placed by automatic annotation (unreviewed entries).

Member: cellulose synthase (UDP-forming) (EC 2.4.1.12). Genes: AWB67_00188 (A0A158EYG2)
  [(1->4)-beta-D-glucosyl](n) + UDP-alpha-D-glucose = [(1->4)-beta-D-glucosyl](n+1) + UDP + H(+) [RHEA:19929]
Other members. Genes: AWB67_00189 (A0A158EYI7), AWB67_00191 (A0A158EYP8)
